A KEGG organism pathway
Organism: Zea mays (maize) (Eukaryotes > Plants > Monocots > Grass family)
Derived from the reference map by orthology, which does not show that the pathway is active here.

## Genes
  100191425: uncharacterized protein LOC100191425 [K05681]
  100191944: uncharacterized protein LOC100191944 [K05658; EC 7.6.2.2]
  100194270: uncharacterized protein LOC100194270 [K05658; EC 7.6.2.2]
  100216600: ABC transporter G family member 22 isoform X1 [K05681]
  100280733: ATP-binding cassette sub-family G member 2 [K05681]
  100280909: uncharacterized protein LOC100280909 [K05681]
  100281487: uncharacterized protein LOC100281487 [K05681]
  100281534: ABC transporter G family member 10 isoform X1 [K05681]
  100281598: ATPase, coupled to transmembrane movement of substances [K05681]
  100281707: ATPase, coupled to transmembrane movement of substances [K05681]
  100285138: uncharacterized protein LOC100285138 [K05681]
  100285145: ABC transporter-like protein [K05681]
  100285631: ABC-2 type transporter family protein precursor [K05681]
  100286184: ATPase, coupled to transmembrane movement of substances [K05681]
  100382746: ABC transporter
  100383541: uncharacterized protein LOC100383541 [K05658; EC 7.6.2.2]
  100384030: uncharacterized protein LOC100384030 [K08711]
  100384044: uncharacterized protein LO [K08711]
  100384057: PGP1 [K05658; EC 7.6.2.2]
  100384206: uncharacterized protein LOC100384206 [K05681]
  100501068: uncharacterized protein LOC100501068 [K05681]
  100502226: uncharacterized protein LOC100502226 [K25819; EC 7.6.2.4]
  103627277: putative multidrug resistance protein [K05658; EC 7.6.2.2]
  103629823: ABC transporter G family member 42 [K08711]
  103632317: ABC transporter [K05657]
  103632597: ABC transporter G family member 53 [K08711]
  103632890: ABC transporter G family member 11 isoform X2 [K05681]
  103633239: ABC transporter G family member 43 [K08711]
  103634613: ABC transporter [K05662]
  103635032: ABC transporter G family member 48 [K08711]
  103635286: ABC transporter
  103635287: ABC transporter
  103636060: ABC transporter G family member 36 [K08711]
  103636062: ABC transporter G family member 37 [K08711]
  103636202: ABC transporter
  103637972: ABC transporter [K05674]
  103638587: ABC transporter G family member 42 [K08711]
  103640479: ABC transporter G family member 45 [K08711]
  103640746: ABC transporter G family member 41 isoform X1 [K08711]
  103641492: ABC transporter G family member 48 isoform X1 [K08711]
  103641772: ABC transporter
  103642112: ABC transporter
  103643414: ABC transporter G family member 11 isoform X1 [K05681]
  103644583: ABC transporter
  103645864: ABC transporter
  103646334: ABC transporter G family member 51 [K08711]
  103646847: ABC transporter
  103647342: ABC transporter
  103650065: ABC transporter
  103650682: ABC transporter
  103651251: ABC transporter G family member 38 [K08711]
  103651302: ABC transporter
  103651594: ABC transporter G family member 37 isoform X1 [K08711]
  103651606: ABC transporter G family member 10 [K05681]
  103651638: ABC transporter
  103652525: ABC transporter G family member STR2 [K05681]
  103652531: ABC transporter
  103652783: ABC transporter G family member 39 isoform X1 [K08711]
  103654425: ABC transporter G family member 45 [K08711]
  103654816: ABC transporter G family member 39 [K08711]
  103654853: putative multidrug resistance protein [K05658; EC 7.6.2.2]
  112163603: uncharacterized protein LOC112163603 isoform 1 [K05681]
  118476746: putative ABC transporter

The pathway described above: ABC transporters - Zea mays (maize)
KEGG pathway zma02010
Class: Environmental Information Processing > Membrane transport

The ATP-binding cassette (ABC) transporters form one of the largest known protein families, and are widespread in bacteria, archaea, and eukaryotes. They couple ATP hydrolysis to active transport of a wide variety of substrates such as ions, sugars, lipids, sterols, peptides, proteins, and drugs. The structure of a prokaryotic ABC transporter usually consists of three components; typically two integral membrane proteins each having six transmembrane segments, two peripheral proteins that bind and hydrolyze ATP, and a periplasmic (or lipoprotein) substrate-binding protein. Many of the genes for the three components form operons as in fact observed in many bacterial and archaeal genomes. On the other hand, in a typical eukaryotic ABC transporter, the membrane spanning protein and the ATP-binding protein are fused, forming a multi-domain protein with the membrane-spanning domain (MSD) and the nucleotide-binding domain (NBD).
